Protein homeostasis > autophagy > phagophore expansion > ATG12-ATG5-ATG16 conjugation system > regulatory factor (ATG5)
Miscanthus sinensis, MapMan bin assignment (PLAZA 5.0)

Identifier: 19.3.3.3.2
Parent bin: Protein homeostasis > autophagy > phagophore expansion > ATG12-ATG5-ATG16 conjugation system

Genes assigned to this bin (2):
- Misin08G012300
- Misin07G014600
